Gut microbiome atlas model msp_0447: Sphingolipid metabolism
Organism: Firmicutes bacterium CAG:272 (metagenomic species pangenome msp_0447)
6 reactions.
The model file names no subsystems; reactions are grouped by the subsystem or pathway that their identifiers have in BiGG, VMH, KEGG or MetaCyc, so a group may be only a fragment of its pathway.

- H2O + LacCer => beta D-Galactose + Glucocerebroside in the cytosol. beta-D-Galactosyl-1,4-beta-D-glucosylceramide galactohydrolase (EC 3.2.1.23), no gene assigned.
- H2O + GM4 => Neu5Ac + Cerebroside in the cytosol. Acylneuraminyl hydrolase (EC 3.2.1.18), no gene assigned.
- H2O + Dihydroceramide => Carboxylic acid + Sphinganine in the cytosol. N-acylsphingosine amidohydrolase (EC 3.5.1.23), no gene assigned.
- H2O + Ceramide II => Carboxylic acid + Phytosphingosine in the cytosol. Phytoceramide amidohydrolase (EC 3.5.1.23), no gene assigned.
- H2O + LacCer => Galactose + Glucocerebroside in the cytosol. beta-D-Galactosyl-1,4-beta-D-glucosylceramide galactohydrolase (EC 3.2.1.23), no gene assigned.
- H2O + Digalactosylceramide => Galactose + Cerebroside in the cytosol. Digalactosylceramide galactohydrolase (EC 3.2.1.22), no gene assigned.